Organism: Arachis duranensis
Source: PlantRegMap
Method: promoter motif matches that lie in conserved elements or pass the FunTFBS conservation filter

Targets with a functional binding site (FunTFBS) (20):
Aradu.01CF0, Aradu.039A1, Aradu.1232H, Aradu.4SM4Z, Aradu.749Z1, Aradu.7F2BY, Aradu.7FN1T, Aradu.BPZ9W, Aradu.BWW57, Aradu.E2U0A, Aradu.EN9HR, Aradu.F7LJA, Aradu.N42M1, Aradu.P3DRB, Aradu.QS9PE, Aradu.RQF3U, Aradu.U69NZ, Aradu.V5FA3, Aradu.WA2S7, Aradu.ZVP8C

Targets with a motif in a conserved element (46):
Aradu.418KR, Aradu.UMP23, Aradu.YX4XP, Aradu.0X9JH, Aradu.W2IGQ, Aradu.P9DZZ, Aradu.13SFN, Aradu.5SR04, Aradu.NQ2AE, Aradu.KVT1I, Aradu.HU6GA, Aradu.K3K44, Aradu.P1ZPQ, Aradu.263CM, Aradu.T5WBB, Aradu.I0DE3, Aradu.3V2PB, Aradu.90UW6, Aradu.RVF1V, Aradu.HD6HL, Aradu.X0Z5B, Aradu.F4C71, Aradu.HYP1B, Aradu.RK3SX, Aradu.JV5EQ,
Aradu.WQI5W, Aradu.X6G97, Aradu.EW29C, Aradu.Y4AJ0, Aradu.94UHF, Aradu.F6QTC, Aradu.2J678, Aradu.WRB0S, Aradu.MCD22, Aradu.2J9A4, Aradu.TGM1T, Aradu.ZF5BJ, Aradu.CGJ7A, Aradu.W2RXK, Aradu.Y1DM8, Aradu.39HJQ, Aradu.BV95P, Aradu.V1S53, Aradu.VS58R, Aradu.6U7NW, Aradu.FHH2L

Regulon: Aradu.N6FMH targets
